Pathway: Base excision repair - Novacetimonas hansenii
KEGG pathway kha03410
Organism: Novacetimonas hansenii (Prokaryotes > Bacteria > Alphaproteobacteria > Novacetimonas)
Genes are placed on KEGG's reference pathway by orthology. The organism may not use every step.
Class: Genetic Information Processing > Replication and repair

Base excision repair (BER) is the predominant DNA damage repair pathway for the processing of small base lesions, derived from oxidation and alkylation damages. BER is normally defined as DNA repair initiated by lesion-specific DNA glycosylases and completed by either of the two sub-pathways: short-patch BER where only one nucleotide is replaced and long-patch BER where 2-13 nucleotides are replaced. Each sub-pathway of BER relies on the formation of protein complexes that assemble at the site of the DNA lesion and facilitate repair in a coordinated fashion. This process of complex formation appears to provide an increase in specificity and efficiency to the BER pathway, thereby facilitating the maintenance of genome integrity by preventing the accumulation of highly toxic repair intermediates.

Genes
  nth (IFJ82_04575): endonuclease III [K10773; EC 3.2.2.-, 4.2.99.18]
  mutY (IFJ82_00545): A/G-specific adenine glycosylase [K03575; EC 3.2.2.31]
  mutM (IFJ82_11705): bifunctional DNA-formamidopyrimidine glycosylase/DNA-(apurinic or apyrimidinic site) lyase [K10563; EC 3.2.2.23, 4.2.99.18]
  IFJ82_10220: DNA-3-methyladenine glycosylase I [K01246; EC 3.2.2.20]
  IFJ82_03705: uracil-DNA glycosylase [K21929; EC 3.2.2.27]
  IFJ82_06570: UdgX family uracil-DNA binding protein [K21929; EC 3.2.2.27]
  xth (IFJ82_07010): exodeoxyribonuclease III [K01142; EC 3.1.11.2]
  xth (IFJ82_12865): exodeoxyribonuclease III [K01142; EC 3.1.11.2]
  polA (IFJ82_02125): DNA polymerase I [K02335; EC 2.7.7.7]
  recJ (IFJ82_04215): single-stranded-DNA-specific exonuclease RecJ [K07462; EC 3.1.-.-]
  ligA (IFJ82_06405): NAD-dependent DNA ligase LigA [K01972; EC 6.5.1.2]
